One subsystem of AGORA2 Parasporobacterium paucivorans DSM 15970, a genome-scale metabolic model of Parasporobacterium paucivorans DSM 15970, version 2.01: 12 reactions.
Reactions are grouped by the subsystem they have in other AGORA2 strains.

reaction | equation | compartment | EC | gene rule | PMID
Hydroxybenzoate octaprenyltransferase | 4-hydroxybenzoate + all-trans-Octaprenyl diphosphate → 3-Octaprenyl-4-hydroxybenzoate + Diphosphate | cytoplasm | 2.5.1.39 | - | -
Octaprenyl-hydroxybenzoate decarboxylase | 3-Octaprenyl-4-hydroxybenzoate + H+ → 2-Octaprenylphenol + CO2 | cytoplasm | 4.1.1.- | - | -
2-Octaprenylphenol hydroxylase (anaerobic) | 2-Octaprenylphenol + 2 ATP + 3 H2O + NAD+ → 2-Octaprenyl-6-hydroxyphenol + 2 ADP + 3 H+ + NADH + 2 phosphate | cytoplasm | - | - | -
2-octaprenyl-6-hydroxyphenol methylase | 2-Octaprenyl-6-hydroxyphenol + S-Adenosyl-L-methionine → 2-Octaprenyl-6-methoxyphenol + S-Adenosyl-L-homocysteine + H+ | cytoplasm | 2.1.1.222, 2.1.1.64 | - | -
2-octaprenyl-6-methoxyphenol hydroxylase (anaerobic) | 2-Octaprenyl-6-methoxyphenol + 2 ATP + 3 H2O + NAD+ → 2-Octaprenyl-6-methoxy-1,4-benzoquinol + 2 ADP + 3 H+ + NADH + 2 phosphate | cytoplasm | 1.14.13.- | - | -
2-Octaprenyl-6-methoxy-benzoquinol methylase | 2-Octaprenyl-6-methoxy-1,4-benzoquinol + S-Adenosyl-L-methionine → 2-Octaprenyl-3-methyl-6-methoxy- 1,4-benzoquinol + S-Adenosyl-L-homocysteine + H+ | cytoplasm | 2.1.1.201 | - | -
2-Octaprenyl-3-methyl-6-methoxy-1,4-benzoquinol hydroxylase (anaerobic) | 2-Octaprenyl-3-methyl-6-methoxy- 1,4-benzoquinol + 2 ATP + 3 H2O + NAD+ → 2-Octaprenyl-3-methyl-5-hydroxy-6-methoxy-1,4-benzoquinol + 2 ADP + 3 H+ + NADH + 2 phosphate | cytoplasm | 1.14.13.- | - | -
3-Dimethylubiquinonol 3-methyltransferase | 2-Octaprenyl-3-methyl-5-hydroxy-6-methoxy-1,4-benzoquinol + S-Adenosyl-L-methionine → S-Adenosyl-L-homocysteine + H+ + Ubiquinol-8 | cytoplasm | 2.1.1.64 | - | -
S-adenosylmethione:2-demthylmenaquinone methyltransferase (menaquinone 7), reversed | S-Adenosyl-L-homocysteine + H+ + Menaquinone 7 → 2-Demethylmenaquinone 7 + S-Adenosyl-L-methionine | cytoplasm | 2.1.1.163 | - | -
1,4-dihydroxy-2-naphthoate polyprenyltransferase | 2-Demethylmenaquinone 7 + CO2 + NADH + Diphosphate → 1,4-Dihydroxy-2-naphthoate + all-trans-Heptaprenyl diphosphate + NAD+ | cytoplasm | 2.5.1.74 | - | -
1,4-dihydroxy-2-naphthoate octaprenyltransferase | 1,4-Dihydroxy-2-naphthoate + H+ + all-trans-Octaprenyl diphosphate → 2-Demethylmenaquinol 8 + CO2 + Diphosphate | cytoplasm | 2.5.1.74 | - | -
S-adenosylmethione:2-demthylmenaquinone methyltransferase (menaquinone 8) | 2-Demethylmenaquinone 8 + S-Adenosyl-L-methionine → S-Adenosyl-L-homocysteine + H+ + Menaquinone 8 | cytoplasm | - | - | -

Subsystem: Ubiquinone and other terpenoid-quinone biosynthesis